EMBL GEMs Pararhizobium antarcticum 59: Lipopolysaccharide Biosynthesis / Recycling
Organism: Pararhizobium antarcticum 59
17 reactions and 13 genes.
The model file names no subsystems; reactions are grouped by the subsystem or pathway that their identifiers have in BiGG, VMH, KEGG or MetaCyc, so a group may be only a fragment of its pathway.

1. 3-deoxy -D-manno-octulosonic -acid 8-phosphate synthase, EC 2.5.1.55
   D-Arabinose 5-phosphate + H2O + Phosphoenolpyruvate → 3-Deoxy-D-manno-octulosonate 8-phosphate + Phosphate  (cytosol)
   Genes: WP_071834418.1

2. 3-deoxy-manno-octulosonate-8-phosphatase, EC 3.1.3.45
   H2O + 3-Deoxy-D-manno-octulosonate 8-phosphate → 3-Deoxy-D-manno-2-octulosonate + Phosphate  (cytosol)

3. 3-deoxy-manno-octulosonate cytidylyltransferase, EC 2.7.7.38
   CTP + 3-Deoxy-D-manno-2-octulosonate → CMP-3-deoxy-D-manno-octulosonate + Diphosphate  (cytosol)
   Genes: WP_071834302.1

4. 3-deoxy-D-manno-octulosonic acid transferase, EC 2.4.99.12
   CMP-3-deoxy-D-manno-octulosonate + 2,3,2'3'-Tetrakis(beta-hydroxymyristoyl)-D-glucosaminyl-1,6-beta-D-glucosamine 1,4'-bisphosphate → CMP + H+ + KDO-lipid IV(A)  (cytosol)
   Genes: WP_071831362.1

5. 3-deoxy-D-manno-octulosonic acid transferase, EC 2.4.99.13
   CMP-3-deoxy-D-manno-octulosonate + KDO-lipid IV(A) → CMP + H+ + KDO(2)-lipid IV(A)  (cytosol)
   Genes: WP_071831362.1

6. Endotoxin Synthesis (lauroyl transferase), EC 2.3.1.241
   Dodecanoyl-ACP (n-C12:0ACP) + KDO(2)-lipid IV(A) → Acyl carrier protein + KDO(2)-lipid IV(A) with laurate  (cytosol)
   Genes: WP_071834660.1

7. UDP-N-acetylglucosamine acyltransferase, EC 2.3.1.129
   (R)-3-Hydroxytetradecanoyl-[acyl-carrier protein] + UDP-N-acetyl-D-glucosamine ⇌ Acyl carrier protein + UDP-3-O-(3-hydroxytetradecanoyl)-N-acetylglucosamine  (cytosol)
   Genes: WP_071835802.1 or (WP_056332049.1 and WP_071835802.1)

8. UDP-3-O-acetylglucosamine deacetylase, EC 3.5.1.108
   H2O + UDP-3-O-(3-hydroxytetradecanoyl)-N-acetylglucosamine → Acetate + UDP-3-O-(3-hydroxytetradecanoyl)-D-glucosamine  (cytosol)
   Genes: WP_071833102.1

9. UDP-3-O-(3-hydroxymyristoyl)glucosamine acyltransferase, EC 2.3.1.191
   (R)-3-Hydroxytetradecanoyl-[acyl-carrier protein] + UDP-3-O-(3-hydroxytetradecanoyl)-D-glucosamine → Acyl carrier protein + H+ + UDP-2,3-bis(3-hydroxytetradecanoyl)glucosamine  (cytosol)
   Genes: WP_071835804.1

10. Lipid A disaccaride synthase, EC 2.4.1.182
   2,3-Bis(3-hydroxytetradecanoyl)-beta-D-glucosaminyl 1-phosphate + UDP-2,3-bis(3-hydroxytetradecanoyl)glucosamine → H+ + Lipid A Disaccharide + UDP  (cytosol)
   Genes: WP_071835800.1

11. Tetraacyldisaccharide 4'kinase, EC 2.7.1.130
   ATP + Lipid A Disaccharide → ADP + H+ + 2,3,2'3'-Tetrakis(beta-hydroxymyristoyl)-D-glucosaminyl-1,6-beta-D-glucosamine 1,4'-bisphosphate  (cytosol)
   Genes: WP_071831355.1

12. UDP-sugar hydrolase, EC 3.6.1.54
   H2O + UDP-2,3-bis(3-hydroxytetradecanoyl)glucosamine → 2 H+ + 2,3-Bis(3-hydroxytetradecanoyl)-beta-D-glucosaminyl 1-phosphate + UMP  (cytosol)
   Genes: WP_071834557.1

13. Endotoxin Synthesis (myristoyl transferase), EC 2.3.1.243
   KDO(2)-lipid IV(A) with laurate + Myristoyl-ACP (n-C14:0ACP) → Acyl carrier protein + KDO(2)-lipid (A)  (cytosol)

14. Lipid A transport via ABC system (periplasm)
   ATP [cytosol] + H2O [cytosol] + KDO(2)-lipid (A) [cytosol] → ADP [cytosol] + H+ [cytosol] + Phosphate [cytosol] + KDO(2)-lipid (A) [periplasm]
   Genes: WP_071833899.1

15. Phosphoethanolamine transferase (c-C16:1)
   KDO(2)-lipid (A) + Phosphatidylethanolamine (dihexadec-9enoyl, n-C16:1) → 1,2-Diacyl-sn-glycerol (dihexadec-9-enoyl, n-C16:1) + Phosphoethanolamine KDO(2)-lipid (A)  (periplasm)
   Genes: WP_087149299.1

16. Phosphoethanolamine lipid A transport via vector (periplasm to extracellular)
   Phosphoethanolamine KDO(2)-lipid (A) [periplasm] → Phosphoethanolamine KDO(2)-lipid (A) [extracellular space]

17. Phosphoethanolamine transferase (c-C16:1)
   KDO(2)-lipid (A) + Phosphatidylethanolamine (dioctadec-11-enoyl, n-C18:1) → 1,2-Diacyl-sn-glycerol (dioctadec-11-enoyl, n-C18:1) + Phosphoethanolamine KDO(2)-lipid (A)  (periplasm)
   Genes: WP_087149299.1

Genes: WP_071834660.1, WP_071834302.1, WP_071834418.1, WP_071833899.1, WP_071835800.1, WP_071831362.1, WP_087149299.1, WP_071831355.1, WP_071835804.1, WP_071835802.1, WP_056332049.1, WP_071833102.1, WP_071834557.1